Protoheme biosynthesis in Azospirillum doebereinerae

Class: Porphyrin-containing compound metabolism. Proteins placed by automatic annotation (unreviewed entries).

Sub-pathway: protoheme from protoporphyrin-IX
Step 1 of 1: protoporphyrin ferrochelatase (EC 4.98.1.1); coproporphyrin ferrochelatase (EC 4.99.1.9). Genes: hemH (EJ913_08825, A0A433JBA1)
  heme b + 2 H(+) = protoporphyrin IX + Fe(2+) [RHEA:22584]
  Fe-coproporphyrin III + 2 H(+) = coproporphyrin III + Fe(2+) [RHEA:49572]

Not placed at a step:
Other members. Genes: EJ913_24740 (A0A433J2G4)
